Menaquinone biosynthesis in Brenneria salicis ATCC 15712 = DSM 30166

Class: Quinol/quinone metabolism. Proteins placed by automatic annotation (unreviewed entries).

Sub-pathway: menaquinol from 1,4-dihydroxy-2-naphthoate
Step 1 of 2: 1,4-dihydroxy-2-naphthoate polyprenyltransferase (EC 2.5.1.74). Genes: menA (DES54_10923, A0A366I7E0)
  an all-trans-polyprenyl diphosphate + 1,4-dihydroxy-2-naphthoate + H(+) = a 2-demethylmenaquinol + CO2 + diphosphate [RHEA:26478]
Step 2 of 2: demethylmenaquinone methyltransferase (EC 2.1.1.163); 2-methoxy-6-polyprenyl-1,4-benzoquinol methylase (EC 2.1.1.201). Genes: ubiE (DES54_13017, A0A366I2M4)
  a 2-demethylmenaquinol + S-adenosyl-L-methionine = a menaquinol + S-adenosyl-L-homocysteine + H(+) [RHEA:42640]
  a 2-methoxy-6-(all-trans-polyprenyl)benzene-1,4-diol + S-adenosyl-L-methionine = a 5-methoxy-2-methyl-3-(all-trans-polyprenyl)benzene-1,4-diol + S-adenosyl-L-homocysteine + H(+) [RHEA:28286]

Not placed at a step:
Member: o-succinylbenzoate synthase (EC 4.2.1.113). Genes: menC (DES54_101146, A0A366IBD3)
  (1R,6R)-6-hydroxy-2-succinyl-cyclohexa-2,4-diene-1-carboxylate = 2-succinylbenzoate + H2O [RHEA:10196]
Member: isochorismate synthase (EC 5.4.4.2). Genes: menF (DES54_101150, A0A366IBL0)
  chorismate = isochorismate [RHEA:18985]
Member: 2-succinyl-5-enolpyruvyl-6-hydroxy-3-cyclohexene-1-carboxylic-acid synthase (EC 2.2.1.9). Genes: menD (DES54_101149, A0A366IDY7)
  isochorismate + 2-oxoglutarate + H(+) = 5-enolpyruvoyl-6-hydroxy-2-succinyl-cyclohex-3-ene-1-carboxylate + CO2 [RHEA:25593]
Member: 2-succinyl-6-hydroxy-2,4-cyclohexadiene-1-carboxylate synthase (EC 4.2.99.20). Genes: menH (DES54_101148, A0A366IDV2)
  5-enolpyruvoyl-6-hydroxy-2-succinyl-cyclohex-3-ene-1-carboxylate = (1R,6R)-6-hydroxy-2-succinyl-cyclohexa-2,4-diene-1-carboxylate + pyruvate [RHEA:25597]
Member: 1,4-dihydroxy-2-naphthoyl-CoA hydrolase (EC 3.1.2.28). Genes: menI (DES54_11425, A0A366I6J3)
  1,4-dihydroxy-2-naphthoyl-CoA + H2O = 1,4-dihydroxy-2-naphthoate + CoA + H(+) [RHEA:26309]
Member: 1,4-dihydroxy-2-naphthoyl-CoA synthase (EC 4.1.3.36). Genes: menB (DES54_101147, A0A366IBE7)
  2-succinylbenzoyl-CoA + H(+) = 1,4-dihydroxy-2-naphthoyl-CoA + H2O [RHEA:26562]
